AGORA2 Paeniclostridium sordellii SSCC32135: Cholesterol metabolism
Organism: Paeniclostridium sordellii SSCC32135
4 reactions and 5 genes.
Reactions are grouped by the subsystem they have in other AGORA2 strains.

1. Dimethylallyltranstransferase (DMATT), EC 2.5.1.1
   Dimethylallyl diphosphate + Isopentenyl diphosphate → Geranyl diphosphate + Diphosphate  (cytoplasm)
   Genes: unknown genes and Paeniclostridium_sordellii_SSCC32135__.RAST.CDS.1694

2. Geranyltranstransferase (GRTT), EC 2.5.1.10
   Geranyl diphosphate + Isopentenyl diphosphate → Farnesyl diphosphate + Diphosphate  (cytoplasm)
   Genes: unknown genes and Paeniclostridium_sordellii_SSCC32135__.RAST.CDS.1694

3. Farnesyltranstransferase (FRTT), EC 2.5.1.29
   Farnesyl diphosphate + Isopentenyl diphosphate → 2-trans,6-trans,10-trans-geranylgeranyl diphosphate(3-) + Diphosphate  (cytoplasm)
   Genes: Paeniclostridium_sordellii_SSCC32135__.RAST.CDS.2705 or Paeniclostridium_sordellii_SSCC32135__.RAST.CDS.2623

4. Farnesyltranstransferase (Trans, Trans, Cis-Geranylgeranyl Diphosphate-Generating) (FT), EC 2.5.1.-
   Farnesyl diphosphate + Isopentenyl diphosphate → Diphosphate + trans,trans,cis-Geranylgeranyl diphosphate  (cytoplasm)
   Genes: Paeniclostridium_sordellii_SSCC32135__.RAST.CDS.1553 or Paeniclostridium_sordellii_SSCC32135__.RAST.CDS.1979